Membrane Lipid Metabolism in Pararhizobium polonicum F5 1
Subsystem of EMBL GEMs Pararhizobium polonicum F5 1, a genome-scale metabolic model of Pararhizobium polonicum F5 1. It holds 59 reactions and 32 genes.
The model file names no subsystems; reactions are grouped by the subsystem or pathway that their identifiers have in BiGG, VMH, KEGG or MetaCyc, so a group may be only a fragment of its pathway.

1. Acyl-CoA dehydrogenase (butanoyl-CoA), EC 1.3.99.3
   Butanoyl-CoA + FAD <-> Crotonoyl-CoA + FADH2  (cytosol)
   Genes: WP_068951458.1 or WP_068953819.1 or WP_068954759.1 or WP_068957471.1

2. 3-hydroxyacyl-CoA dehydratase (3-hydroxybutanoyl-CoA), EC 4.2.1.55
   (S)-3-Hydroxybutanoyl-CoA <-> Crotonoyl-CoA + H2O  (cytosol)
   Genes: WP_068952440.1 or WP_068954765.1

3. Acyl-CoA dehydrogenase (hexanoyl-CoA), EC 1.3.99.3
   FAD + Hexanoyl-CoA (n-C6:0CoA) <-> FADH2 + Trans-Hex-2-enoyl-CoA  (cytosol)
   Genes: WP_068951458.1 or WP_068953819.1 or WP_068954759.1 or WP_068957471.1

4. 3-hydroxyacyl-CoA dehydratase (3-hydroxyhexanoyl-CoA), EC 4.2.1.74
   (S)-3-Hydroxyhexanoyl-CoA <-> H2O + Trans-Hex-2-enoyl-CoA  (cytosol)
   Genes: WP_068952440.1 or WP_068953365.1 or WP_068954765.1

5. Acyl-CoA dehydrogenase (octanoyl-CoA), EC 1.3.99.3
   FAD + Octanoyl-CoA (n-C8:0CoA) <-> FADH2 + Trans-Oct-2-enoyl-CoA  (cytosol)
   Genes: WP_068951458.1 or WP_068953819.1 or WP_068957471.1

6. 3-hydroxyacyl-CoA dehydratase (3-hydroxyoctanoyl-CoA), EC 4.2.1.74
   (S)-3-Hydroxyoctanoyl-CoA <-> H2O + Trans-Oct-2-enoyl-CoA  (cytosol)
   Genes: WP_068952440.1 or WP_068953365.1 or WP_068954765.1

7. Acyl-CoA dehydrogenase (dodecanoyl-CoA), EC 1.3.99.3
   Dodecanoyl-CoA (n-C12:0CoA) + FAD -> Trans-Dodec-2-enoyl-CoA + FADH2  (cytosol)
   Genes: WP_068951458.1 or WP_068953819.1 or WP_068957471.1

8. 3-hydroxyacyl-CoA dehydratase (3-hydroxydodecanoyl-CoA), EC 4.2.1.74
   (S)-3-Hydroxydodecanoyl-CoA <-> Trans-Dodec-2-enoyl-CoA + H2O  (cytosol)
   Genes: WP_068952440.1 or WP_068954765.1

9. Acyl-CoA dehydrogenase (tetradecanoyl-CoA), EC 1.3.99.3
   FAD + Tetradecanoyl-CoA (n-C14:0CoA) <-> FADH2 + Trans-Tetradec-2-enoyl-CoA  (cytosol)
   Genes: WP_068951458.1 or WP_068953819.1 or WP_068957471.1

10. 3-cis-2-trans-enoyl-CoA isomerase, EC 5.3.3.8
   Tetradecenoyl-CoA (n-C14:1CoA) <-> Trans-Tetradec-2-enoyl-CoA  (cytosol)
   Genes: WP_068952440.1 or WP_068957483.1

11. 3-hydroxyacyl-CoA dehydratase (3-hydroxytetradecanoyl-CoA), EC 4.2.1.74
   (S)-3-Hydroxytetradecanoyl-CoA <-> H2O + Trans-Tetradec-2-enoyl-CoA  (cytosol)
   Genes: WP_068952440.1 or WP_068953365.1 or WP_068954765.1

12. Acyl-CoA dehydrogenase (octadecanoyl-CoA)
   FAD + Stearoyl-CoA (n-C18:0CoA) <-> FADH2 + Trans-Octadec-2-enoyl-CoA  (cytosol)
   Genes: WP_068951458.1 or WP_068953819.1 or WP_068957471.1

13. 3-cis-2-trans-enoyl-CoA isomerase, EC 5.3.3.8
   Octadecenoyl-CoA (n-C18:1CoA) <-> Trans-Octadec-2-enoyl-CoA  (cytosol)
   Genes: WP_068952440.1 or WP_068957483.1

14. 3-hydroxyacyl-CoA dehydratase (3-hydroxyoctadecanoyl-CoA), EC 4.2.1.134
   (S)-3-Hydroxyoctadecanoyl-CoA <-> H2O + Trans-Octadec-2-enoyl-CoA  (cytosol)
   Genes: WP_068952440.1

15. 3-cis-2-trans-enoyl-CoA isomerase, EC 5.3.3.8
   Hexadecenoyl-CoA (n-C16:1CoA) <-> Trans-Hexadec-2-enoyl-CoA  (cytosol)
   Genes: WP_068952440.1 or WP_068957483.1

16. Acyl-CoA dehydrogenase (hexadecanoyl-CoA), EC 1.3.99.3
   FAD + Palmitoyl-CoA (n-C16:0CoA) <-> FADH2 + Trans-Hexadec-2-enoyl-CoA  (cytosol)
   Genes: WP_068951458.1 or WP_068953819.1 or WP_068957471.1

17. 3-hydroxyacyl-CoA dehydratase (3-hydroxyhexadecanoyl-CoA), EC 4.2.1.74
   (S)-3-Hydroxyhexadecanoyl-CoA <-> H2O + Trans-Hexadec-2-enoyl-CoA  (cytosol)
   Genes: WP_068952440.1 or WP_068953365.1 or WP_068954765.1

18. Acetyl-CoA C-acetyltransferase, EC 2.3.1.9
   2 Acetyl-CoA <-> Acetoacetyl-CoA + CoA  (cytosol)
   Genes: WP_068951460.1 or WP_068954018.1 or WP_068955210.1 or WP_068956408.1

19. 3-hydroxyacyl-CoA dehydrogenase (acetoacetyl-CoA), EC 1.1.1.35
   Acetoacetyl-CoA + H+ + NADH <-> (S)-3-Hydroxybutanoyl-CoA + NAD+  (cytosol)
   Genes: WP_068954519.1 or WP_068957323.1

20. 3-hydroxyacyl-CoA dehydrogenase (acetoacetyl-CoA), EC 1.1.1.35
   (S)-3-Hydroxybutanoyl-CoA + NAD+ -> Acetoacetyl-CoA + H+ + NADH  (cytosol)
   Genes: WP_068954913.1 or WP_068957483.1

21. 3-ketoacyl-CoA thiolase, EC 2.3.1.9
   Acetoacetyl-CoA + CoA -> 2 Acetyl-CoA  (cytosol)
   Genes: WP_068954758.1

22. Acetyl-CoA C-acyltransferase (butanoyl-CoA) (r), EC 2.3.1.9
   Acetyl-CoA + Butanoyl-CoA <-> 3-Oxohexanoyl-CoA + CoA  (cytosol)
   Genes: WP_068951460.1

23. 3-hydroxyacyl-CoA dehydrogenase (3-oxohexanoyl-CoA), EC 1.1.1.35
   3-Oxohexanoyl-CoA + H+ + NADH <-> (S)-3-Hydroxyhexanoyl-CoA + NAD+  (cytosol)
   Genes: WP_068954519.1 or WP_068957323.1

24. 3-hydroxyacyl-CoA dehydrogenase (3-oxohexanoyl-CoA), EC 1.1.1.35
   (S)-3-Hydroxyhexanoyl-CoA + NAD+ -> 3-Oxohexanoyl-CoA + H+ + NADH  (cytosol)
   Genes: WP_068954913.1 or WP_068957483.1

25. Acetyl-CoA C-acyltransferase (hexanoyl-CoA) (r), EC 2.3.1.9
   Acetyl-CoA + Hexanoyl-CoA (n-C6:0CoA) <-> 3-Oxooctanoyl-CoA + CoA  (cytosol)
   Genes: WP_068951460.1

26. 3-hydroxyacyl-CoA dehydrogenase (3-oxooctanoyl-CoA), EC 1.1.1.35
   3-Oxooctanoyl-CoA + H+ + NADH <-> (S)-3-Hydroxyoctanoyl-CoA + NAD+  (cytosol)
   Genes: WP_068954519.1 or WP_068957323.1

27. 3-hydroxyacyl-CoA dehydrogenase (3-oxooctanoyl-CoA), EC 1.1.1.35
   (S)-3-Hydroxyoctanoyl-CoA + NAD+ -> 3-Oxooctanoyl-CoA + H+ + NADH  (cytosol)
   Genes: WP_068954913.1 or WP_068957483.1

28. Acetyl-CoA C-acyltransferase (octanoyl-CoA) (r), EC 2.3.1.9
   Acetyl-CoA + Octanoyl-CoA (n-C8:0CoA) <-> 3-Oxodecanoyl-CoA + CoA  (cytosol)
   Genes: WP_068951460.1

29. 3-hydroxyacyl-CoA dehydrogenase (3-oxodecanoyl-CoA), EC 1.1.1.35
   3-Oxodecanoyl-CoA + H+ + NADH <-> (S)-3-Hydroxydecanoyl-CoA + NAD+  (cytosol)
   Genes: WP_068954519.1 or WP_068957323.1

30. 3-hydroxyacyl-CoA dehydratase (3-hydroxydecanoyl-CoA), EC 4.2.1.74
   (S)-3-Hydroxydecanoyl-CoA <-> Trans-Dec-2-enoyl-CoA + H2O  (cytosol)
   Genes: WP_068952440.1 or WP_068953365.1 or WP_068954765.1

31. Acyl-CoA dehydrogenase (decanoyl-CoA), EC 1.3.99.3
   Decanoyl-CoA (n-C10:0CoA) + FAD <-> Trans-Dec-2-enoyl-CoA + FADH2  (cytosol)
   Genes: WP_068951458.1 or WP_068953819.1 or WP_068957471.1

32. 3-hydroxyacyl-CoA dehydrogenase (3-oxodecanoyl-CoA), EC 1.1.1.35
   (S)-3-Hydroxydecanoyl-CoA + NAD+ -> 3-Oxodecanoyl-CoA + H+ + NADH  (cytosol)
   Genes: WP_068954913.1 or WP_068957483.1

33. Acetyl-CoA C-acyltransferase (dodecanoyl-CoA) (r), EC 2.3.1.9
   Acetyl-CoA + Dodecanoyl-CoA (n-C12:0CoA) <-> 3-Oxotetradecanoyl-CoA + CoA  (cytosol)
   Genes: WP_068951460.1

34. 3-hydroxyacyl-CoA dehydrogenase (3-oxotetradecanoyl-CoA), EC 1.1.1.35
   3-Oxotetradecanoyl-CoA + H+ + NADH <-> (S)-3-Hydroxytetradecanoyl-CoA + NAD+  (cytosol)
   Genes: WP_068954519.1 or WP_068957323.1

35. 3-hydroxyacyl-CoA dehydrogenase (3-oxotetradecanoyl-CoA), EC 1.1.1.35
   (S)-3-Hydroxytetradecanoyl-CoA + NAD+ -> 3-Oxotetradecanoyl-CoA + H+ + NADH  (cytosol)
   Genes: WP_068954913.1 or WP_068957483.1

36. Acetyl-CoA C-acyltransferase (tetradecanoyl-CoA) (r), EC 2.3.1.9
   Acetyl-CoA + Tetradecanoyl-CoA (n-C14:0CoA) <-> 3-Oxohexadecanoyl-CoA + CoA  (cytosol)
   Genes: WP_068951460.1

37. 3-hydroxyacyl-CoA dehydrogenase (3-oxohexadecanoyl-CoA), EC 1.1.1.35
   3-Oxohexadecanoyl-CoA + H+ + NADH <-> (S)-3-Hydroxyhexadecanoyl-CoA + NAD+  (cytosol)
   Genes: WP_068954519.1 or WP_068957323.1

38. 3-hydroxyacyl-CoA dehydrogenase (3-oxohexadecanoyl-CoA), EC 1.1.1.35
   (S)-3-Hydroxyhexadecanoyl-CoA + NAD+ -> 3-Oxohexadecanoyl-CoA + H+ + NADH  (cytosol)
   Genes: WP_068954913.1 or WP_068957483.1

39. Acetyl-CoA acyltransferase (hexadecanoyl-CoA), (r)
   3-Oxooctadecanoyl-CoA + CoA <-> Acetyl-CoA + Palmitoyl-CoA (n-C16:0CoA)  (cytosol)
   Genes: WP_068951460.1

40. Acetyl-CoA carboxylase, EC 6.4.1.2
   Acetyl-CoA + ATP + Bicarbonate -> ADP + H+ + Malonyl-CoA + Phosphate  (cytosol)
   Genes: WP_068953508.1 and WP_068953510.1 and WP_068954488.1 and WP_068955965.1

41. Malonyl-CoA-ACP transacylase, EC 2.3.1.86
   Acyl carrier protein + Malonyl-CoA <-> CoA + Malonyl-[acyl-carrier protein]  (cytosol)
   Genes: WP_068953141.1 or (WP_056332049.1 and WP_068953141.1)

42. Fatty acid biosynthesis (n-C12:0)
   Acetoacetyl-ACP + 14 H+ + 4 Malonyl-[acyl-carrier protein] + 10 NADPH -> 4 Acyl carrier protein + 4 CO2 + Dodecanoyl-ACP (n-C12:0ACP) + 5 H2O + 10 NADP+  (cytosol)
   Genes: (WP_068952160.1 and WP_068952162.1 and WP_068953143.1 and WP_068957519.1) or (WP_068952160.1 and WP_068953143.1 and WP_068953146.1 and WP_068957519.1) or (WP_068952162.1 and WP_068953143.1 and WP_068955916.1 and WP_068957519.1) or (WP_068953143.1 and WP_068953146.1 and WP_068955916.1 and WP_068957519.1)

43. Acetyl-CoA ACP transacylase, EC 2.3.1.86
   Acyl carrier protein + Acetyl-CoA <-> Acetyl-ACP + CoA  (cytosol)
   Genes: WP_068952162.1 or WP_068953146.1 or WP_068953297.1 or (WP_056332049.1 and WP_068953297.1)

44. Beta-ketoacyl-ACP synthase, EC 2.3.1.86
   Acetyl-ACP + H+ + Malonyl-[acyl-carrier protein] -> Acyl carrier protein + Acetoacetyl-ACP + CO2  (cytosol)
   Genes: WP_068952162.1 or WP_068953146.1 or WP_068953297.1 or WP_068955779.1 or WP_068956463.1

45. Fatty acid biosynthesis (n-C14:0)
   Acetoacetyl-ACP + 17 H+ + 5 Malonyl-[acyl-carrier protein] + 12 NADPH -> 5 Acyl carrier protein + 5 CO2 + 6 H2O + Myristoyl-ACP (n-C14:0ACP) + 12 NADP+  (cytosol)
   Genes: (WP_068952160.1 and WP_068952162.1 and WP_068953143.1 and WP_068957519.1) or (WP_068952160.1 and WP_068953143.1 and WP_068953146.1 and WP_068957519.1) or (WP_068952162.1 and WP_068953143.1 and WP_068955916.1 and WP_068957519.1) or (WP_068953143.1 and WP_068953146.1 and WP_068955916.1 and WP_068957519.1)

46. Fatty acid biosynthesis (n-C14:1)
   Acetoacetyl-ACP + 16 H+ + 5 Malonyl-[acyl-carrier protein] + 11 NADPH -> 5 Acyl carrier protein + 5 CO2 + 6 H2O + 11 NADP+ + Cis-tetradec-7-enoyl-[acyl-carrier protein] (n-C14:1)  (cytosol)
   Genes: WP_068952160.1 and WP_068952162.1 and WP_068953143.1 and WP_068955916.1 and WP_068957519.1

47. Fatty acid biosynthesis (n-C16:0)
   Acetoacetyl-ACP + 20 H+ + 6 Malonyl-[acyl-carrier protein] + 14 NADPH -> 6 Acyl carrier protein + 6 CO2 + 7 H2O + 14 NADP+ + Palmitoyl-ACP (n-C16:0ACP)  (cytosol)
   Genes: (WP_068952160.1 and WP_068952162.1 and WP_068953143.1 and WP_068957519.1) or (WP_068952160.1 and WP_068953143.1 and WP_068953146.1 and WP_068957519.1) or (WP_068952162.1 and WP_068953143.1 and WP_068955916.1 and WP_068957519.1) or (WP_068953143.1 and WP_068953146.1 and WP_068955916.1 and WP_068957519.1)

48. Fatty acid biosynthesis (n-C16:1)
   Acetoacetyl-ACP + 19 H+ + 6 Malonyl-[acyl-carrier protein] + 13 NADPH -> 6 Acyl carrier protein + 6 CO2 + 7 H2O + Cis-hexadec-9-enoyl-[acyl-carrier protein] (n-C16:1) + 13 NADP+  (cytosol)
   Genes: WP_068952160.1 and WP_068952162.1 and WP_068953143.1 and WP_068955916.1 and WP_068957519.1

49. Fatty acid biosynthesis (n-C18:1)
   Acetoacetyl-ACP + 22 H+ + 7 Malonyl-[acyl-carrier protein] + 15 NADPH -> 7 Acyl carrier protein + 7 CO2 + 8 H2O + 15 NADP+ + Cis-octadec-11-enoyl-[acyl-carrier protein] (n-C18:1)  (cytosol)
   Genes: WP_068952160.1 and WP_068952162.1 and WP_068953143.1 and WP_068953146.1 and WP_068955916.1 and WP_068957519.1

50. 3-hydroxy-myristoyl-ACP synthesis
   Dodecanoyl-ACP (n-C12:0ACP) + 2 H+ + Malonyl-[acyl-carrier protein] + NADPH -> (R)-3-Hydroxytetradecanoyl-[acyl-carrier protein] + Acyl carrier protein + CO2 + NADP+  (cytosol)
   Genes: (WP_068952162.1 and WP_068953143.1) or (WP_068953143.1 and WP_068953146.1)

51. Beta-ketoacyl-ACP synthase (2), EC 2.3.1.180
   Acetyl-CoA + H+ + Malonyl-[acyl-carrier protein] -> Acetoacetyl-ACP + CO2 + CoA  (cytosol)
   Genes: WP_068953146.1 or WP_068953297.1

52. Malonyl-ACP decarboxylase, EC 4.1.1.87
   H+ + Malonyl-[acyl-carrier protein] -> Acetyl-ACP + CO2  (cytosol)
   Genes: WP_068952162.1 or WP_068953146.1 or WP_068953297.1 or WP_068956463.1

53. Acetyl-CoA C-acyltransferase (decanoyl-CoA) (r), EC 2.3.1.9
   3-Oxododecanoyl-CoA + CoA -> Acetyl-CoA + Decanoyl-CoA (n-C10:0CoA)  (cytosol)
   Genes: WP_068951460.1

54. CDP-Diacylglycerol pyrophostatase (Ecoli)
   H2O + 0.02 CDPdiacylglycerol (E coli) -> CMP + 2 H+ + 0.02 Phosphatidate (E.coli)  (cytosol)

55. CDP-Diacylglycerol synthetase (Ecoli)
   CTP + H+ + 0.02 Phosphatidate (E.coli) <-> Diphosphate + 0.02 CDPdiacylglycerol (E coli)  (cytosol)
   Genes: WP_068955506.1

56. 3-hydroxyacyl-CoA dehydrogenase (3-oxododecanoyl-CoA), EC 1.1.1.35
   3-Oxododecanoyl-CoA + H+ + NADH <-> (S)-3-Hydroxydodecanoyl-CoA + NAD+  (cytosol)
   Genes: WP_068954519.1 or WP_068957323.1

57. 3-hydroxyacyl-CoA dehydrogenase (3-oxododecanoyl-CoA), EC 1.1.1.35
   (S)-3-Hydroxydodecanoyl-CoA + NAD+ -> 3-Oxododecanoyl-CoA + H+ + NADH  (cytosol)
   Genes: WP_068954913.1 or WP_068957483.1

58. 3-hydroxyacyl-CoA dehydrogenase (3-oxooctadecanoyl-CoA), peroxisomal, EC 1.1.1.35
   3-Oxooctadecanoyl-CoA + H+ + NADH <-> (S)-3-Hydroxyoctadecanoyl-CoA + NAD+  (cytosol)
   Genes: WP_068954519.1 or WP_068957323.1

59. 3-hydroxyacyl-CoA dehydrogenase (3-oxooctadecanoyl-CoA), EC 1.1.1.35
   (S)-3-Hydroxyoctadecanoyl-CoA + NAD+ -> 3-Oxooctadecanoyl-CoA + H+ + NADH  (cytosol)
   Genes: WP_068957483.1